Amino acid metabolism > shikimate group amino acid biosynthesis > tryptophan > tryptophan synthase heterodimer
Cucumis sativus, MapMan bin assignment (MapMan store resource 536)

Identifier: 4.5.3.5
Parent bin: Amino acid metabolism > shikimate group amino acid biosynthesis > tryptophan
Child terms with annotated genes: Amino acid metabolism > shikimate group amino acid biosynthesis > tryptophan > tryptophan synthase heterodimer > subunit alpha (2); Amino acid metabolism > shikimate group amino acid biosynthesis > tryptophan > tryptophan synthase heterodimer > subunit beta (1)

Amino acid metabolism > shikimate group amino acid biosynthesis > tryptophan > tryptophan synthase heterodimer > subunit alpha (2):
- csav3_2g013730
- csav3_3g043270

Amino acid metabolism > shikimate group amino acid biosynthesis > tryptophan > tryptophan synthase heterodimer > subunit beta (1):
- csav3_1g044710
